Myo-inositol degradation into D-glucuronate in Taeniopygia guttata

Class: Polyol metabolism. Proteins placed by automatic annotation (unreviewed entries).

Sub-pathway: D-glucuronate from myo-inositol
Step 1 of 1: inositol oxygenase (EC 1.13.99.1). Genes: MIOX (A0A674HUZ8)
  myo-inositol + O2 = D-glucuronate + H2O + H(+) [RHEA:23696]
